Pathway: D-Amino acid metabolism - Kosakonia cowanii
KEGG pathway kco00470
Organism: Kosakonia cowanii (Prokaryotes > Bacteria > Enterobacteria > Kosakonia)
The steps and any description are KEGG's general ones. This genome's genes are matched to them by orthology.
Class: Metabolism > Metabolism of other amino acids

Reactions:
L-Arginine <=> D-Arginine (R00567, EC 5.1.1.10). Catalysed by amino-acid racemase: BWI95_05760.
L-Alanine <=> D-Alanine (R00401, EC 5.1.1.1). Catalysed by alanine racemase: BWI95_03995, BWI95_18435.
D-Alanine => D-Alanyl-D-alanine. ATP + 2 D-Alanine <=> ADP + Orthophosphate + D-Alanyl-D-alanine (R01150, EC 6.3.2.4). Catalysed by D-alanine-D-alanine ligase: ddl (BWI95_01840).
L-Glutamine <=> D-Glutamine (R00579, EC 5.1.1.10). Catalysed by amino-acid racemase: BWI95_05760.
D-Glutamine => D-Glutamate. D-Glutamine + H2O <=> D-Glutamate + Ammonia (R01579, EC 3.5.1.2). Catalysed by glutaminase: BWI95_15960.
D-Glutamate => UDP-N-acetylmuramoyl-L-alanyl-D-glutamate. ATP + UDP-N-acetylmuramoyl-L-alanine + D-Glutamate <=> ADP + Orthophosphate + UDP-N-acetylmuramoyl-L-alanyl-D-glutamate (R02783, EC 6.3.2.9). Catalysed by UDP-N-acetylmuramoylalanine--D-glutamate ligase: BWI95_01860.
N-Acetyl-D-glutamate <=> N-Acetyl-L-glutamate (R13097, EC 5.1.1.25). Catalysed by L-Ala-D/L-Glu epimerase / N-acetyl-D-glutamate racemase: BWI95_17255.
L-Glutamate <=> D-Glutamate (R00260, EC 5.1.1.3). Catalysed by glutamate racemase: BWI95_00865.
L-Serine <=> D-Serine (R00589, EC 5.1.1.10). Catalysed by amino-acid racemase: BWI95_05760.
L-Ornithine <=> D-Ornithine (R00672, EC 5.1.1.10). Catalysed by amino-acid racemase: BWI95_05760.
D-Phenylalanine => Phenylpyruvate. D-Phenylalanine + H2O + Quinone <=> Phenylpyruvate + Ammonia + Hydroquinone (R01374, EC 1.4.5.1). Catalysed by D-amino-acid dehydrogenase: BWI95_18440.
L-Cysteine <=> D-Cysteine (R00903, EC 5.1.1.10). Catalysed by amino-acid racemase: BWI95_05760.
D-Cysteine => Pyruvate. D-Cysteine + H2O <=> Hydrogen sulfide + Ammonia + Pyruvate (R01874, EC 4.4.1.15). Catalysed by D-cysteine desulfhydrase: BWI95_19415.
LL-2,6-Diaminoheptanedioate <=> meso-2,6-Diaminoheptanedioate (R02735, EC 5.1.1.7). Catalysed by diaminopimelate epimerase: BWI95_22780.
meso-2,6-Diaminoheptanedioate => L-Lysine. meso-2,6-Diaminoheptanedioate <=> L-Lysine + CO2 (R00451, EC 4.1.1.20). Catalysed by diaminopimelate decarboxylase: BWI95_05750.
L-Lysine <=> D-Lysine (R00460, EC 5.1.1.10). Catalysed by amino-acid racemase: BWI95_05760.

Other genes on the map:
BWI95_10705: D-alanine--D-alanine ligase
